Heme O biosynthesis in Azospirillum palustre

Class: Porphyrin-containing compound metabolism. Proteins placed by automatic annotation (unreviewed entries).

Sub-pathway: heme O from protoheme
Step 1 of 1: heme o synthase (EC 2.5.1.141). Genes: ctaB (CRT60_29790, A0A2B8B9I3)
  heme b + (2E,6E)-farnesyl diphosphate + H2O = Fe(II)-heme o + diphosphate [RHEA:28070]
